Protein homeostasis > ubiquitin-proteasome system > ubiquitin-fold protein conjugation > Cullin-based ubiquitylation complexes > CUL4-DDB1 E3 ubiquitin ligase complexes
Setaria viridis, MapMan bin assignment (PLAZA 5.0)

Identifier: 19.2.2.8.3
Parent bin: Protein homeostasis > ubiquitin-proteasome system > ubiquitin-fold protein conjugation > Cullin-based ubiquitylation complexes
Child terms with annotated genes: Protein homeostasis > ubiquitin-proteasome system > ubiquitin-fold protein conjugation > Cullin-based ubiquitylation complexes > CUL4-DDB1 E3 ubiquitin ligase complexes > scaffold component CUL4 (1); Protein homeostasis > ubiquitin-proteasome system > ubiquitin-fold protein conjugation > Cullin-based ubiquitylation complexes > CUL4-DDB1 E3 ubiquitin ligase complexes > core adapter component DDB1 (1); Protein homeostasis > ubiquitin-proteasome system > ubiquitin-fold protein conjugation > Cullin-based ubiquitylation complexes > CUL4-DDB1 E3 ubiquitin ligase complexes > COP10-DET1 module (2); Protein homeostasis > ubiquitin-proteasome system > ubiquitin-fold protein conjugation > Cullin-based ubiquitylation complexes > CUL4-DDB1 E3 ubiquitin ligase complexes > substrate adaptor activities (8)

Protein homeostasis > ubiquitin-proteasome system > ubiquitin-fold protein conjugation > Cullin-based ubiquitylation complexes > CUL4-DDB1 E3 ubiquitin ligase complexes > scaffold component CUL4 (1):
- LOC117839128 (cullin-4)

Protein homeostasis > ubiquitin-proteasome system > ubiquitin-fold protein conjugation > Cullin-based ubiquitylation complexes > CUL4-DDB1 E3 ubiquitin ligase complexes > core adapter component DDB1 (1):
- LOC117848956 (DNA damage-binding protein 1)

Protein homeostasis > ubiquitin-proteasome system > ubiquitin-fold protein conjugation > Cullin-based ubiquitylation complexes > CUL4-DDB1 E3 ubiquitin ligase complexes > COP10-DET1 module (2):
Sevir.2G377300 LOC117856993

Protein homeostasis > ubiquitin-proteasome system > ubiquitin-fold protein conjugation > Cullin-based ubiquitylation complexes > CUL4-DDB1 E3 ubiquitin ligase complexes > substrate adaptor activities (8):
- LOC117852460 (uncharacterized LOC117852460)
- LOC117857052 (protein SPA1-RELATED 4)
- LOC117839617 (E3 ubiquitin-protein ligase COP1)
- LOC117848018 (protein SPA1-RELATED 2)
- LOC117835804 (uncharacterized LOC117835804)
- LOC117838540 (uncharacterized LOC117838540)
- LOC117838545 (uncharacterized LOC117838545)
- LOC117838710 (uncharacterized LOC117838710)
